Organism: Equus caballus

Receptors in cell-cell communication lists:
CNTFR: listed by ConnectomeDB2025; inferred from the human pair; PMID 16051226, 7810882, 8627290
IL6R: listed by ConnectomeDB2025; inferred from the human pair; PMID 12643274
IL6ST: listed by ConnectomeDB2025; inferred from the human pair; PMID 16051226
LIFR: listed by ConnectomeDB2025; inferred from the human pair; PMID 16051226

Ligand: CNTF